EMBL GEMs Sphingobacterium thalpophilum DSM 11723: Alternate Carbon Metabolism
Organism: Sphingobacterium thalpophilum DSM 11723
99 reactions and 90 genes.
The model file names no subsystems; reactions are grouped by the subsystem or pathway that their identifiers have in BiGG, VMH, KEGG or MetaCyc, so a group may be only a fragment of its pathway.

1. S-Propane-1,2-diol facilitated transport
   (S)-Propane-1,2-diol [extracellular space] <-> (S)-Propane-1,2-diol [cytosol]

2. 2-dehydro-D-gluconate reductase (NADH)
   H+ + NADH + 2-Dehydro-D-gluconate -> D-Gluconate + NAD+  (cytosol)
   Genes: FGL37_RS24470

3. 5-dehydro-D-gluconate reductase, EC 1.1.1.69
   5-Dehydro-D-gluconate + H+ + NADPH <-> D-Gluconate + NADP+  (cytosol)
   Genes: FGL37_RS15050

4. Gluconokinase, EC 2.7.1.12
   ATP + D-Gluconate -> 6-Phospho-D-gluconate + ADP + H+  (cytosol)
   Genes: FGL37_RS05245

5. 2-dehydro-D-gluconate reductase (NADPH), EC 1.1.1.215
   H+ + NADPH + 2-Dehydro-D-gluconate -> D-Gluconate + NADP+  (cytosol)
   Genes: FGL37_RS24470

6. Arabinose-5-phosphate isomerase, EC 5.3.1.13
   D-Ribulose 5-phosphate <-> D-Arabinose 5-phosphate  (cytosol)
   Genes: FGL37_RS22640

7. N-acetylmuramate 6-phosphate hydrolase, EC 4.2.1.126
   N-acetylmuramate 6-phosphate + H2O -> N-Acetyl-D-glucosamine 6-phosphate + D-Lactate  (cytosol)
   Genes: WP_028071797.1

8. N-acetylglucosamine-6-phosphate deacetylase, EC 3.5.1.25
   N-Acetyl-D-glucosamine 6-phosphate + H2O -> Acetate + D-Glucosamine 6-phosphate  (cytosol)
   Genes: nagA or nagA

9. Glucosamine-6-phosphate deaminase, EC 3.5.99.6
   D-Glucosamine 6-phosphate + H2O -> D-Fructose 6-phosphate + Ammonium  (cytosol)
   Genes: nagB

10. D-fructose 6-phosphate phosphatase
   D-Fructose 6-phosphate + H2O -> D-Fructose + Phosphate  (cytosol)
   Genes: FGL37_RS02770

11. Hexokinase (D-fructose:ATP), EC 2.7.1.4
   ATP + D-Fructose -> ADP + D-Fructose 6-phosphate + H+  (cytosol)
   Genes: WP_081817855.1

12. Mannose-6-phosphate isomerase, EC 5.3.1.8
   D-Mannose 6-phosphate <-> D-Fructose 6-phosphate  (cytosol)
   Genes: FGL37_RS23285 or FGL37_RS06860

13. Xylose isomerase, EC 5.3.1.5
   D-Glucose <-> D-Fructose  (cytosol)
   Genes: xylA

14. N-acetylmannosamine 6-phosphate epimerase, EC 5.1.3.9
   N-Acetyl-D-mannosamine 6-phosphate <-> N-Acetyl-D-glucosamine 6-phosphate  (cytosol)

15. N-Acetylneuraminate lyase, EC 4.1.3.3
   N-Acetylneuraminate -> N-Acetyl-D-mannosamine + Pyruvate  (cytosol)
   Genes: FGL37_RS20660

16. N-acetyl-D-mannosamine kinase, EC 2.7.1.60
   N-Acetyl-D-mannosamine + ATP -> N-Acetyl-D-mannosamine 6-phosphate + ADP + H+  (cytosol)

17. Methylisocitrate lyase, EC 4.1.3.30
   Methylisocitrate <-> Pyruvate + Succinate  (cytosol)
   Genes: prpB

18. Propanoyl-CoA: succinate CoA-transferase, EC 2.8.3.1
   Propanoyl-CoA + Succinate -> Propionate (n-C3:0) + Succinyl-CoA  (cytosol)
   Genes: scpC

19. Acetate-CoA ligase (ADP-forming), EC 6.2.1.13
   ATP + CoA + Propionate (n-C3:0) -> ADP + Phosphate + Propanoyl-CoA  (cytosol)
   Genes: acs

20. 2-methylcitrate synthase, EC 2.3.3.5
   H2O + Oxaloacetate + Propanoyl-CoA -> 2-Methylcitrate + CoA + H+  (cytosol)
   Genes: prpC

21. 2-methylcitrate dehydratase, EC 4.2.1.79
   2-Methylcitrate -> Cis-2-Methylaconitate + H2O  (cytosol)
   Genes: FGL37_RS23210

22. 2-methylisocitrate dehydratase, EC 4.2.1.99
   Cis-2-Methylaconitate + H2O <-> Methylisocitrate  (cytosol)
   Genes: FGL37_RS22720 or acnA

23. Methylmalonyl-CoA mutase, EC 5.4.99.2
   Succinyl-CoA -> (R)-Methylmalonyl-CoA  (cytosol)
   Genes: FGL37_RS19705

24. Methylmalonyl-CoA epimerase, EC 5.1.99.1
   (R)-Methylmalonyl-CoA <-> (S)-Methylmalonyl-CoA  (cytosol)

25. Aldehyde dehydrogenase (phenylacetaldehyde, NAD), EC 1.2.1.5
   H2O + NAD+ + Phenylacetaldehyde <-> 2 H+ + NADH + Phenylacetic acid  (cytosol)
   Genes: FGL37_RS01530

26. Aldehyde dehydrogenase (acetaldehyde, NAD), EC 1.2.1.5
   Acetaldehyde + H2O + NAD+ -> Acetate + 2 H+ + NADH  (cytosol)
   Genes: FGL37_RS08450 or FGL37_RS01530 or amaB

27. Altronate hydrolase, EC 4.2.1.7
   D-Altronate -> 2-Dehydro-3-deoxy-D-gluconate + H2O  (cytosol)
   Genes: FGL37_RS01850 or FGL37_RS08475

28. 2-dehydro-3-deoxygluconokinase, EC 2.7.1.45
   2-Dehydro-3-deoxy-D-gluconate + ATP -> 2-Dehydro-3-deoxy-D-gluconate 6-phosphate + ADP + H+  (cytosol)
   Genes: FGL37_RS08465

29. L-fucose isomerase, EC 5.3.1.3
   D Arabinose <-> D-Ribulose  (cytosol)
   Genes: FGL37_RS01810 or mutS

30. L-arabinose isomerase, EC 5.3.1.4
   L-Arabinose <-> L-Ribulose  (cytosol)
   Genes: araA

31. L-ribulokinase (L-ribulose), EC 2.7.1.16
   ATP + L-Ribulose -> ADP + H+ + L-Ribulose 5-phosphate  (cytosol)
   Genes: FGL37_RS00045 or FGL37_RS09935

32. L-ribulose-phosphate 4-epimerase, EC 5.1.3.4
   L-Ribulose 5-phosphate <-> D-Xylulose 5-phosphate  (cytosol)
   Genes: WP_028071939.1

33. 3,5-cyclic-nucleotide phosphodiesterase
   H2O + Cyclic diguanosine monophosphate -> H+ + 5-Phosphoguanylyl(3->5)guanosine  (cytosol)
   Genes: rny or FGL37_RS15755 or FGL37_RS15420 or FGL37_RS05455 or FGL37_RS07785 or FGL37_RS01330

34. L-fucose isomerase, EC 5.3.1.3
   L-Fucose <-> L-fuculose  (cytosol)
   Genes: FGL37_RS01810

35. L-fuculokinase, EC 2.7.1.51
   ATP + L-fuculose -> ADP + L-Fuculose 1-phosphate + H+  (cytosol)

36. L-fuculose 1-phosphate aldolase, EC 4.1.2.17
   L-Fuculose 1-phosphate <-> Dihydroxyacetone phosphate + L-Lactaldehyde  (cytosol)

37. Alkaline phosphatase, EC 3.1.3.2
   Dihydroxyacetone phosphate + H2O -> Dihydroxyacetone + Phosphate  (cytosol)
   Genes: FGL37_RS19740 or FGL37_RS04120

38. Glycerol-3-phosphate dehydrogenase (NADP), EC 1.1.1.94
   Glycerol 3-phosphate + NADP+ <-> Dihydroxyacetone phosphate + H+ + NADPH  (cytosol)
   Genes: FGL37_RS22050 or FGL37_RS18895

39. Rhamnulose-1-phosphate aldolase, EC 4.1.2.19
   L-Rhamnulose 1-phosphate <-> Dihydroxyacetone phosphate + L-Lactaldehyde  (cytosol)
   Genes: FGL37_RS10210

40. Tagatose-bisphosphate aldolase, EC 4.1.2.40
   D-Tagatose 1,6-biphosphate <-> Dihydroxyacetone phosphate + Glyceraldehyde 3-phosphate  (cytosol)

41. Lactaldehyde dehydrogenase, EC 1.2.1.22
   H2O + L-Lactaldehyde + NAD+ -> 2 H+ + L-Lactate + NADH  (cytosol)

42. A-galactosidase (melibiose), EC 3.2.1.22
   H2O + Melibiose -> D-Galactose + D-Glucose  (cytosol)
   Genes: FGL37_RS13375 or FGL37_RS00495

43. Galactokinase, EC 2.7.1.6
   ATP + D-Galactose <-> ADP + Alpha-D-Galactose 1-phosphate + H+  (cytosol)
   Genes: galK

44. UDPglucose--hexose-1-phosphate uridylyltransferase, EC 2.7.7.12
   Alpha-D-Galactose 1-phosphate + UDPglucose <-> D-Glucose 1-phosphate + UDPgalactose  (cytosol)
   Genes: FGL37_RS08830

45. Phosphoglucomutase, EC 5.4.2.5
   D-Glucose 1-phosphate <-> D-Glucose 6-phosphate  (cytosol)
   Genes: FGL37_RS15425 or FGL37_RS19660 or gpmI

46. UDPglucose 4-epimerase, EC 5.1.3.2
   UDPglucose <-> UDPgalactose  (cytosol)
   Genes: FGL37_RS06430 or WP_028069335.1 or galE or FGL37_RS08860 or FGL37_RS11160 or FGL37_RS12445

47. Galactitol-1-phosphate dehydrogenase, EC 1.1.1.251, 1.1.1.
   Galactitol 1-phosphate + NAD+ <-> H+ + NADH + D-Tagatose 6-phosphate  (cytosol)
   Genes: FGL37_RS09960

48. Phosphofructokinase, EC 2.7.1.56
   ATP + D-Tagatose 6-phosphate -> ADP + H+ + D-Tagatose 1,6-biphosphate  (cytosol)
   Genes: pfkA or pfkA

49. Glucuronate isomerase (D-glucuronate), EC 5.3.1.12
   D-Glucuronate <-> D-Fructuronate  (cytosol)
   Genes: uxaC

50. Mannonate oxidoreductase, EC 1.1.1.57
   D-Mannonate + NAD+ <-> D-Fructuronate + H+ + NADH  (cytosol)

51. Glucuronate isomerase (D-galacturonate), EC 5.3.1.12
   D-Galacturonate <-> D-Tagaturonate  (cytosol)
   Genes: uxaC

52. Tagaturonate reductase, EC 1.1.1.58
   D-Altronate + NAD+ <-> H+ + NADH + D-Tagaturonate  (cytosol)
   Genes: FGL37_RS08480

53. Hydroxypyruvate isomerase, EC 5.3.1.22
   Hydroxypyruvate <-> 2-Hydroxy-3-oxopropanoate  (cytosol)
   Genes: FGL37_RS22925

54. Tartronate semialdehyde reductase, EC 1.1.1.60
   2-Hydroxy-3-oxopropanoate + H+ + NADH <-> (R)-Glycerate + NAD+  (cytosol)
   Genes: WP_028068579.1

55. Hydroxypyruvate reductase (NADH), EC 1.1.1.81
   H+ + Hydroxypyruvate + NADH -> (R)-Glycerate + NAD+  (cytosol)
   Genes: FGL37_RS24470 or FGL37_RS19830 or FGL37_RS01285

56. Hydroxypyruvate reductase (NADPH), EC 1.1.1.81
   H+ + Hydroxypyruvate + NADPH -> (R)-Glycerate + NADP+  (cytosol)
   Genes: FGL37_RS24470 or FGL37_RS01285

57. Ketoinositol reductase
   Myo-Inositol + NADP+ <-> H+ + NADPH + 2-Inosose  (cytosol)
   Genes: FGL37_RS14405

58. B-galactosidase, EC 3.2.1.23
   H2O + Lactose -> D-Galactose + D-Glucose  (cytosol)
   Genes: FGL37_RS17425 or bglX or FGL37_RS10095 or WP_037534446.1 or FGL37_RS10170 or FGL37_RS13335 or WP_051607040.1

59. B-galactosidase, EC 3.2.1.23
   H2O + Lactose -> D-Galactose + D-Glucose  (periplasm)
   Genes: bglX

60. Lyxose isomerase, EC 5.3.1.-
   L-Lyxose -> L-Xylulose  (cytosol)

61. L-xylulokinase, EC 2.7.1.53
   ATP + L-Xylulose -> ADP + H+ + L-Xylulose 5-phosphate  (cytosol)
   Genes: FGL37_RS09935

62. L-xylulose 5-phosphate 3-epimerase, EC 5.1.3.22
   L-Xylulose 5-phosphate -> L-Ribulose 5-phosphate  (cytosol)
   Genes: WP_028071939.1

63. Malate decarboxylating oxidoreductase (decarboxylating), EC 1.1.1.83
   D-Malate + NAD+ -> CO2 + NADH + Pyruvate  (cytosol)

64. D-mannonate hydrolyase, EC 4.2.1.8
   D-Mannonate -> 2-Dehydro-3-deoxy-D-gluconate + H2O  (cytosol)
   Genes: uxuA

65. Phosphoglycolate phosphatase, EC 3.1.3.18
   2-Phosphoglycolate + H2O -> Glycolate + Phosphate  (cytosol)
   Genes: FGL37_RS16745 or FGL37_RS16515 or FGL37_RS05830

66. Phosphomannomutase, EC 5.4.2.8
   D-Mannose 1-phosphate <-> D-Mannose 6-phosphate  (cytosol)
   Genes: glmM or FGL37_RS07295

67. Mannose 6-phosphate phosphatase
   H2O + D-Mannose 6-phosphate -> D-Mannose + Phosphate  (cytosol)
   Genes: FGL37_RS02770

68. Hexokinase (D-mannose:ATP), EC 2.7.1.7
   ATP + D-Mannose -> ADP + H+ + D-Mannose 6-phosphate  (cytosol)

69. L-rhamnose isomerase, EC 5.3.1.14
   L-Rhamnose <-> L-Rhamnulose  (cytosol)
   Genes: FGL37_RS10205

70. Rhamnulokinase, EC 2.7.1.5
   ATP + L-Rhamnulose -> ADP + H+ + L-Rhamnulose 1-phosphate  (cytosol)
   Genes: FGL37_RS10210

71. UDPgalactose pyrophosphohydrolase, EC 3.6.1.45
   H2O + UDPgalactose -> Alpha-D-Galactose 1-phosphate + 2 H+ + UMP  (periplasm)
   Genes: WP_028069590.1

72. D-galactose 1-phosphatase, EC 3.1.3.94
   Alpha-D-Galactose 1-phosphate + H2O -> D-Galactose + Phosphate  (periplasm)
   Genes: FGL37_RS16825

73. UDPglucose pyrophosphohydrolase, EC 3.6.1.9
   H2O + UDPglucose -> D-Glucose 1-phosphate + 2 H+ + UMP  (periplasm)
   Genes: WP_028069590.1

74. Xylose isomerase, EC 5.3.1.5
   D-Xylose <-> D-Xylulose  (cytosol)
   Genes: xylA

75. Xylulokinase, EC 2.7.1.17
   ATP + D-Xylulose -> ADP + H+ + D-Xylulose 5-phosphate  (cytosol)
   Genes: FGL37_RS01675 or FGL37_RS17940 or FGL37_RS09935

76. Amylomaltase (maltotriose), EC 2.4.1.25
   Maltose + Maltotriose -> D-Glucose + Maltotetraose  (cytosol)
   Genes: treY

77. Amylomaltase (maltotetraose), EC 2.4.1.25
   Maltose + Maltotetraose -> D-Glucose + Maltopentaose  (cytosol)
   Genes: treY

78. Amylomaltase (maltopentaose), EC 2.4.1.25
   Maltose + Maltopentaose -> D-Glucose + Maltohexaose  (cytosol)
   Genes: treY

79. Amylomaltase (maltohexaose), EC 2.4.1.25
   Maltose + Maltohexaose -> D-Glucose + Maltoheptaose  (cytosol)
   Genes: treY

80. Maltodextrin glucosidase (maltoheptaose), EC 3.2.1.20
   H2O + Maltoheptaose -> D-Glucose + Maltohexaose  (cytosol)
   Genes: FGL37_RS00495

81. Maltodextrin glucosidase (maltohexaose), EC 3.2.1.20
   H2O + Maltohexaose -> D-Glucose + Maltopentaose  (cytosol)
   Genes: FGL37_RS00495

82. Maltodextrin glucosidase (maltopentaose), EC 3.2.1.74
   H2O + Maltopentaose -> D-Glucose + Maltotetraose  (cytosol)
   Genes: FGL37_RS00495

83. Maltodextrin glucosidase (maltotetraose)
   H2O + Maltotetraose -> D-Glucose + Maltotriose  (cytosol)
   Genes: FGL37_RS00215 or FGL37_RS00495

84. Maltodextrin glucosidase (maltotriose), EC 3.2.1.20
   H2O + Maltotriose -> D-Glucose + Maltose  (cytosol)
   Genes: FGL37_RS00215 or FGL37_RS00495

85. Maltose trehalose isomerase, EC 5.4.99.16
   Trehalose <-> Maltose  (cytosol)

86. Maltooligosyltrehalose synthase (maltotetraose)
   Maltotetraose -> Maltosyltrehalose  (cytosol)

87. Maltooligosyltrehalose trehalohydrolase (maltosyltrehalose)
   H2O + Maltosyltrehalose -> Maltose + Trehalose  (cytosol)
   Genes: treZ

88. Maltooligosyltrehalose synthase (maltopentaose)
   Maltopentaose -> Maltotriosyltrehalose  (cytosol)

89. Maltooligosyltrehalose trehalohydrolase (maltotriosyltrehalose)
   H2O + Maltotriosyltrehalose -> Maltotriose + Trehalose  (cytosol)
   Genes: treZ

90. Maltooligosyltrehalose synthase (maltohexaose)
   Maltohexaose -> Maltotetraosyltrehalose  (cytosol)

91. Maltooligosyltrehalose trehalohydrolase (maltotetraosyltrehalose)
   H2O + Maltotetraosyltrehalose -> Maltotetraose + Trehalose  (cytosol)
   Genes: treZ

92. Maltooligosyltrehalose synthase (maltoheptaose)
   Maltoheptaose -> Maltopentaosyltrehalose  (cytosol)

93. Maltooligosyltrehalose trehalohydrolase (maltopentaosyltrehalose)
   H2O + Maltopentaosyltrehalose -> Maltopentaose + Trehalose  (cytosol)
   Genes: treZ

94. Formyl-CoA Transferase, EC 2.8.3.16
   Formyl-CoA + Oxalate <-> Formate + Oxalyl-CoA  (cytosol)
   Genes: FGL37_RS10140 or FGL37_RS10135

95. Oxalyl-CoA decarboxylase, EC 4.1.1.8
   H+ + Oxalyl-CoA -> CO2 + Formyl-CoA  (cytosol)

96. Glycerol-3-phosphatase, EC 3.1.3.21
   Glycerol 3-phosphate + H2O -> Glycerol + Phosphate  (cytosol)
   Genes: FGL37_RS02770

97. Glycerol kinase, EC 2.7.1.30
   ATP + Glycerol -> ADP + Glycerol 3-phosphate + H+  (cytosol)
   Genes: glpK

98. Ribose 5-phosphate phosphatase
   H2O + Alpha-D-Ribose 5-phosphate -> Phosphate + D-Ribose  (cytosol)
   Genes: FGL37_RS02770

99. Ribokinase, EC 2.7.1.15
   ATP + D-Ribose -> ADP + H+ + Alpha-D-Ribose 5-phosphate  (cytosol)